Organism: Hathewaya proteolytica DSM 3090. Proteins placed by automatic annotation (unreviewed entries).

Member: preQ1 synthase (EC 1.7.1.13). Genes: queF (SAMN02745248_01276, A0A1M6N5L0)
  7-aminomethyl-7-carbaguanine + 2 NADP(+) = 7-cyano-7-carbaguanine + 2 NADPH + 3 H(+) [RHEA:13409]
Member: tRNA-guanosine(34) preQ1 transglycosylase (EC 2.4.2.29). Genes: tgt (SAMN02745248_01634, A0A1M6P8P2)
  7-aminomethyl-7-carbaguanine + guanosine(34) in tRNA = 7-aminomethyl-7-carbaguanosine(34) in tRNA + guanine [RHEA:24104]
Member: S-adenosylmethionine:tRNA ribosyltransferase-isomerase (EC 2.4.99.17). Genes: queA (SAMN02745248_01635, A0A1M6P8U8)
  7-aminomethyl-7-carbaguanosine(34) in tRNA + S-adenosyl-L-methionine = epoxyqueuosine(34) in tRNA + adenine + L-methionine + 2 H(+) [RHEA:32155]

Pathway: tRNA-queuosine biosynthesis (trna modification) in Hathewaya proteolytica DSM 3090.
